Purine metabolism - Candidatus Peribacter riflensis
KEGG pathway prf00230
Organism: Candidatus Peribacter riflensis (Prokaryotes > Bacteria > Bacteria incertae sedis > Peribacter)
Derived from the reference map by orthology, which does not show that the pathway is active here.
Only part of this genome's gene assignments is listed here.
Class: Metabolism > Nucleotide metabolism

## Reactions
* 5'-Phosphoribosylglycinamide => 5'-Phosphoribosyl-N-formylglycinamide. 10-Formyltetrahydrofolate + 5'-Phosphoribosylglycinamide <=> Tetrahydrofolate + 5'-Phosphoribosyl-N-formylglycinamide (R04325, EC 2.1.2.2). Catalysed by phosphoribosylglycinamide formyltransferase 1: PeribacterA2_0247.
* 1-(5'-Phosphoribosyl)-5-amino-4-imidazolecarboxamide => 1-(5'-Phosphoribosyl)-5-formamido-4-imidazolecarboxamide. 10-Formyltetrahydrofolate + 1-(5'-Phosphoribosyl)-5-amino-4-imidazolecarboxamide <=> Tetrahydrofolate + 1-(5'-Phosphoribosyl)-5-formamido-4-imidazolecarboxamide (R04560, EC 2.1.2.3). Catalysed by phosphoribosylaminoimidazolecarboxamide formyltransferase / IMP cyclohydrolase: PeribacterA2_1034.
* 1-(5'-Phosphoribosyl)-5-amino-4-imidazolecarboxamide => 1-(5'-Phosphoribosyl)-5-formamido-4-imidazolecarboxamide. Formate + ATP + 1-(5'-Phosphoribosyl)-5-amino-4-imidazolecarboxamide <=> ADP + Orthophosphate + 1-(5'-Phosphoribosyl)-5-formamido-4-imidazolecarboxamide (R06975, EC 6.3.4.23). Catalysed by 5-formaminoimidazole-4-carboxamide-1-(beta)-D-ribofuranosyl 5'-monophosphate synthetase: PeribacterA2_0725, PeribacterA2_0726.
* 1-(5'-Phosphoribosyl)-5-formamido-4-imidazolecarboxamide <=> IMP. IMP + H2O <=> 1-(5'-Phosphoribosyl)-5-formamido-4-imidazolecarboxamide (R01127, EC 3.5.4.10). Catalysed by phosphoribosylaminoimidazolecarboxamide formyltransferase / IMP cyclohydrolase: PeribacterA2_1034.
* IMP => N6-(1,2-Dicarboxyethyl)-AMP. GTP + IMP + L-Aspartate <=> GDP + Orthophosphate + N6-(1,2-Dicarboxyethyl)-AMP (R01135, EC 6.3.4.4). Catalysed by adenylosuccinate synthase: PeribacterA2_0420.
* Guanosine 3',5'-bis(diphosphate) <=> GDP. Guanosine 3',5'-bis(diphosphate) + H2O <=> GDP + Diphosphate (R00336, EC 3.1.7.2). Catalysed by guanosine-3',5'-bis(diphosphate) 3'-pyrophosphohydrolase: PeribacterA2_0092.
* ADP-ribose => D-Ribose 5-phosphate. ADP-ribose + H2O <=> AMP + D-Ribose 5-phosphate (R01054, EC 3.6.1.13, 3.6.1.-). Catalysed by ADP-ribose diphosphatase: PeribacterA2_0429.
* alpha-D-Ribose 1-phosphate <=> D-Ribose 5-phosphate (R01057, EC 5.4.2.2). Catalysed by phosphomannomutase / phosphoglucomutase: PeribacterA2_0224.

## Modules complete in this genome
* Adenine ribonucleotide biosynthesis, IMP => ADP,ATP (M00049)
